Phosphatidylglycerol biosynthesis in Vibrio chagasii

Class: Phospholipid metabolism. Proteins placed by automatic annotation (unreviewed entries).

Sub-pathway: phosphatidylglycerol from CDP-diacylglycerol
Step 2 of 2: phosphatidylglycerophosphatase (EC 3.1.3.27). Genes: BTO10_18515 (A0A2S7VGV8)
  a 1,2-diacyl-sn-glycero-3-phospho-(1'-sn-glycero-3'-phosphate) + H2O = a 1,2-diacyl-sn-glycero-3-phospho-(1'-sn-glycerol) + phosphate [RHEA:33751]
